Tricarboxylic acid cycle in Caulifigura coniformis

Class: Carbohydrate metabolism. Proteins placed by automatic annotation (unreviewed entries).

Sub-pathway: (S)-malate from fumarate
Step 1 of 1: fumarate hydratase (EC 4.2.1.2). Genes: fumC (Pan44_24160, A0A517SE35)
  (S)-malate = fumarate + H2O [RHEA:12460]

Sub-pathway: isocitrate from oxaloacetate
Step 1 of 2: citrate synthase (unknown stereospecificity) (EC 2.3.3.16); citrate (Si)-synthase (EC 2.3.3.1). Genes: aarA (Pan44_49940, A0A517SLD7)
  oxaloacetate + acetyl-CoA + H2O = citrate + CoA + H(+) [RHEA:16845]
Step 2 of 2: aconitate hydratase (EC 4.2.1.3); 2-methylisocitrate dehydratase (EC 4.2.1.99). Genes: acn (Pan44_34200, A0A517SH00)
  citrate = D-threo-isocitrate [RHEA:10336]
  (2S,3R)-3-hydroxybutane-1,2,3-tricarboxylate = 2-methyl-cis-aconitate + H2O [RHEA:17941]

Sub-pathway: succinate from succinyl-CoA (ligase route)
Step 1 of 1: succinate--CoA ligase (ADP-forming) (EC 6.2.1.5); succinate--CoA ligase (GDP-forming) (EC 6.2.1.4). Genes: sucD_1 (Pan44_03920, A0A517S8D5), sucC (Pan44_15160, A0A517SBL1)
  succinate + ATP + CoA = succinyl-CoA + ADP + phosphate [RHEA:17661]
  GTP + succinate + CoA = succinyl-CoA + GDP + phosphate [RHEA:22120]

Not placed at a step:
Other members. Genes: citZ (Pan44_08600, A0A517S9P1)
